MapMan bin: RNA processing > RNA export > TREX/THO ribonucleoparticle (RNP) trafficking complex
Species: Physcomitrium patens
Database: MapMan bin assignment (MapMan store resource 542)
Identifier: 16.3.2
Parent bin: RNA processing > RNA export
Child terms with annotated genes: RNA processing > RNA export > TREX/THO ribonucleoparticle (RNP) trafficking complex > THO subcomplex (5); RNA processing > RNA export > TREX/THO ribonucleoparticle (RNP) trafficking complex > mRNA export adaptor activities (5); RNA processing > RNA export > TREX/THO ribonucleoparticle (RNP) trafficking complex > helicase (UAP56) (2); RNA processing > RNA export > TREX/THO ribonucleoparticle (RNP) trafficking complex > regulatory protein (MOS11) of helicase activity (1); RNA processing > RNA export > TREX/THO ribonucleoparticle (RNP) trafficking complex > regulatory protein (SDE5) (1)

RNA processing > RNA export > TREX/THO ribonucleoparticle (RNP) trafficking complex > THO subcomplex (5):
- pp3c11_17570v3.1
- pp3c7_25670v3.1
- pp3c2_4660v3.1
- pp3c15_21620v3.1
- pp3c15_8550v3.1

RNA processing > RNA export > TREX/THO ribonucleoparticle (RNP) trafficking complex > mRNA export adaptor activities (5):
pp3c16_21370v3.1, pp3c25_13340v3.1, pp3c5_4070v3.1, pp3c5_27300v3.1, pp3c6_2570v3.1

RNA processing > RNA export > TREX/THO ribonucleoparticle (RNP) trafficking complex > helicase (UAP56) (2):
pp3c11_18810v3.1, pp3c7_5890v3.1

RNA processing > RNA export > TREX/THO ribonucleoparticle (RNP) trafficking complex > regulatory protein (MOS11) of helicase activity (1):
- pp3c11_18660v3.1

RNA processing > RNA export > TREX/THO ribonucleoparticle (RNP) trafficking complex > regulatory protein (SDE5) (1):
pp3c15_15290v3.1
